indole-3-acetate inactivation VIII

Organism: Brassica oleracea var. capitata
Source: Boleracea_capitataCyc enzyme list, placed on PMN pathways by enzyme name (computationally predicted pathway/genome database)

Reactions in order:
1. (indol-3-yl)acetate + L-phenylalanine + ATP => H+ + indole-3-acetyl-phenylalanine + AMP + diphosphate (EC 6.3; RXN-9084)
   enzyme: indole-3-acetyl-phenylalanine synthetase, encoded by Bol028920, Bol045809, Bol028316, Bol027952, Bol034231, Bol019349, Bol043438, Bol018258, Bol041490, Bol042327, Bol041811, Bol013052
2. (indol-3-yl)acetate + L-valine + ATP => H+ + indole-3-acetyl-valine + AMP + diphosphate (EC 6.3; RXN-9083)
   enzyme: indole-3-acetyl-valine synthetase, encoded by Bol028920, Bol045809, Bol027952, Bol019349, Bol018258, Bol042327, Bol013052
3. (indol-3-yl)acetate + L-glutamine + ATP => H+ + indole-3-acetyl-glutamine + AMP + diphosphate (EC 6.3; RXN-2948)
   enzyme: indole-3-acetyl-glutamine synthetase, encoded by Bol028316, Bol027952, Bol034231, Bol043438, Bol018258, Bol041490, Bol042327, Bol041811, Bol013052
   follows step 1
4. (indol-3-yl)acetate + L-glutamate + ATP => H+ + indole-3-acetyl-glutamate + AMP + diphosphate (EC 6.3; RXN-2947)
   enzyme: indole-3-acetyl-glutamate synthetase, encoded by Bol028920, Bol045809, Bol028316, Bol027952, Bol034231, Bol019349, Bol043438, Bol018258, Bol041490, Bol042327, Bol041811, Bol013052
   follows step 1, 2
5. (indol-3-yl)acetate + L-aspartate + ATP => H+ + indole-3-acetyl-L-aspartate + AMP + diphosphate (EC 6.3; RXN-2946)
   enzyme: indole-3-acetyl-aspartate synthetase, encoded by Bol028920, Bol045809, Bol028316, Bol027952, Bol034231, Bol019349, Bol043438, Bol018258, Bol041490, Bol042327, Bol041811, Bol013052
   follows step 1, 2, 3
6. (indol-3-yl)acetate + L-alanine + ATP => H+ + indole-3-acetyl-L-alanine + AMP + diphosphate (EC 6.3; RXN-2944)
   enzyme: indole-3-acetyl-alanine synthetase, encoded by Bol028316, Bol027952, Bol034231, Bol043438, Bol018258, Bol041490, Bol042327, Bol041811, Bol013052
   follows step 1, 2, 3, 4
7. (indol-3-yl)acetate + L-leucine + ATP => H+ + indole-3-acetyl-L-leucine + diphosphate + AMP (EC 6.3; RXN-2945)
   no enzyme is linked to this step in the database
   follows step 1, 2, 3, 4, 5

Genes (12): Bol028920, Bol045809, Bol028316, Bol027952, Bol034231, Bol019349, Bol043438, Bol018258, Bol041490, Bol042327, Bol041811, Bol013052

Identifier: PWY-6219
Synonyms: IAA-amino acid conjugate biosynthesis; indole-3-acetyl-amino acid conjugate biosynthesis; IAA-amide conjugate biosynthesis
Pathway class: Indole-3-acetate Inactivation
Evidence in the reference record: experimental
References: PMID 15659623

Summary (from the reference record of this pathway):
Indole-3-acetic acid (IAA), a prevalent form of auxin, is an important phytohormone that affects many aspects of plant development throughout the whole plant life cycle. IAA also plays a crucial role in allowing plants to respond to the biotic and abiotic stimuli they encounter [PMID 15749753]. IAA is subject to a number of biochemical modifications that regulate its activity and allow plants to fine tune their levels of active auxin [PMID 15749753]. IAA can be conjugated to a number of amino acids through the activity of enzymes with structural similarity to the firefly luciferase family of adenylate forming enzymes [PMID 15659623]. Some of these amino acid modifications can be reversed through the activity of amido hydrolases [PMID 7792259, 10072397], suggesting that some compounds, such as IAA-alanine and IAA-leucine, are storage forms of auxin that can be metabolized to contribute to the pool of free auxin [PMID 15659623]. Other IAA-amino acid conjugates, such as IAA-aspartate, are targeted for further breakdown ([PMID 9733548] (see indole-3-acetate degradation IV) and act as intermediates in IAA catabolic pathways. Given the importance of auxin homeostatic maintenance, the transcripts encoding several IAA-amido synthetases are up-regulated in response to applications of free auxin (rev in [PMID 15659623]). Together with an array of other IAA-based modification pathways (see superpathway of indole-3-acetate conjugate biosynthesis), IAA-amino acid conjugation appears to play a vital role in regulating the active levels of a potent phytohormone.
